Folate biosynthesis - Simiaoa sunii
KEGG pathway ssun00790
Organism: Simiaoa sunii (Prokaryotes > Bacteria > Clostridia > Simiaoa)
The steps and any description are KEGG's general ones. This genome's genes are matched to them by orthology.
Class: Metabolism > Metabolism of cofactors and vitamins

Tetrahydrofolate biosynthesis, GTP => THF (module M00126, partly present):
(1) GTP => Formamidopyrimidine nucleoside triphosphate. GTP + H2O <=> Formamidopyrimidine nucleoside triphosphate (R00428, EC 3.5.4.16). Catalysed by GTP cyclohydrolase IA: folE (H9Q77_05640).
(2) Formamidopyrimidine nucleoside triphosphate => 2,5-Diaminopyrimidine nucleoside triphosphate. Formamidopyrimidine nucleoside triphosphate + H2O <=> 2,5-Diaminopyrimidine nucleoside triphosphate + Formate (R05046, EC 3.5.4.16). Catalysed by GTP cyclohydrolase IA: folE.
(3) 2,5-Diaminopyrimidine nucleoside triphosphate <=> 2,5-Diamino-6-(5'-triphosphoryl-3',4'-trihydroxy-2'-oxopentyl)-amino-4-oxopyrimidine (R05048, EC 3.5.4.16). Catalysed by GTP cyclohydrolase IA: folE.
(4) 2,5-Diamino-6-(5'-triphosphoryl-3',4'-trihydroxy-2'-oxopentyl)-amino-4-oxopyrimidine => 7,8-Dihydroneopterin 3'-triphosphate. 7,8-Dihydroneopterin 3'-triphosphate + H2O <=> 2,5-Diamino-6-(5'-triphosphoryl-3',4'-trihydroxy-2'-oxopentyl)-amino-4-oxopyrimidine (R04639, EC 3.5.4.16). Catalysed by GTP cyclohydrolase IA: folE.
(5) 7,8-Dihydroneopterin 3'-triphosphate => Dihydroneopterin phosphate. Reaction R04638. No gene is listed for this step.
(6) Dihydroneopterin phosphate => 7,8-Dihydroneopterin. Reaction R04621. No gene is listed for this step.
(7) 7,8-Dihydroneopterin => 6-(Hydroxymethyl)-7,8-dihydropterin. 7,8-Dihydroneopterin <=> Glycolaldehyde + 6-(Hydroxymethyl)-7,8-dihydropterin (R03504, EC 4.1.2.25). Catalysed by dihydroneopterin aldolase / 2-amino-4-hydroxy-6-hydroxymethyldihydropteridine diphosphokinase: folK (H9Q77_05655).
(8) 6-(Hydroxymethyl)-7,8-dihydropterin => 6-Hydroxymethyl-7,8-dihydropterin diphosphate. ATP + 6-(Hydroxymethyl)-7,8-dihydropterin <=> AMP + 6-Hydroxymethyl-7,8-dihydropterin diphosphate (R03503, EC 2.7.6.3). Catalysed by dihydroneopterin aldolase / 2-amino-4-hydroxy-6-hydroxymethyldihydropteridine diphosphokinase: folK.
(9) From the product of step 7: 6-(Hydroxymethyl)-7,8-dihydropterin => Dihydropteroate. 6-(Hydroxymethyl)-7,8-dihydropterin + 4-Aminobenzoate <=> Dihydropteroate + H2O (R03066, EC 2.5.1.15). Catalysed by dihydropteroate synthase: folP (H9Q77_05650).
(10) From the product of step 8: 6-Hydroxymethyl-7,8-dihydropterin diphosphate => Dihydropteroate. 6-Hydroxymethyl-7,8-dihydropterin diphosphate + 4-Aminobenzoate <=> Diphosphate + Dihydropteroate (R03067, EC 2.5.1.15). Catalysed by dihydropteroate synthase: folP.
(11) Dihydropteroate => Dihydrofolate. ATP + Dihydropteroate + L-Glutamate <=> ADP + Orthophosphate + Dihydrofolate (R02237, EC 6.3.2.12, 6.3.2.17). Catalysed by dihydrofolate synthase / folylpolyglutamate synthase: H9Q77_00150, H9Q77_03905, H9Q77_05635.
(12) Dihydrofolate <=> Tetrahydrofolate. Tetrahydrofolate + NAD+ <=> Dihydrofolate + NADH + H+ (R00936, EC 1.5.1.3). Catalysed by dihydrofolate reductase: H9Q77_10135. Alternatively: Tetrahydrofolate + NADP+ <=> Dihydrofolate + NADPH + H+ (R00939, EC 1.5.1.3). Catalysed by dihydrofolate reductase: H9Q77_10135.

Further reactions:
* GTP => (8S)-3',8-Cyclo-7,8-dihydroguanosine 5'-triphosphate. GTP + S-Adenosyl-L-methionine + Reduced acceptor <=> (8S)-3',8-Cyclo-7,8-dihydroguanosine 5'-triphosphate + 5'-Deoxyadenosine + L-Methionine + Acceptor (R09394, EC 4.1.99.22). Catalysed by GTP 3',8-cyclase: moaA (H9Q77_10080).
* (8S)-3',8-Cyclo-7,8-dihydroguanosine 5'-triphosphate => Precursor Z. (8S)-3',8-Cyclo-7,8-dihydroguanosine 5'-triphosphate + H2O <=> Precursor Z + Diphosphate (R11372, EC 4.6.1.17). Catalysed by cyclic pyranopterin monophosphate synthase: moaC (H9Q77_10100).
* Adenylated molybdopterin => Molybdoenzyme molybdenum cofactor. Adenylated molybdopterin + Molybdate <=> Molybdoenzyme molybdenum cofactor + AMP + H2O (R09735, EC 2.10.1.1). Catalysed by molybdopterin molybdotransferase: H9Q77_10115.
* Dihydrofolate <=> Folate. Dihydrofolate + NAD+ <=> Folate + NADH + H+ (R02235, EC 1.5.1.3). Catalysed by dihydrofolate reductase: H9Q77_10135.
* Folate => Tetrahydrofolate. Tetrahydrofolate + 2 NAD+ <=> Folate + 2 NADH + 2 H+ (R00937, EC 1.5.1.3). Catalysed by dihydrofolate reductase: H9Q77_10135.
* Tetrahydrofolate <=> THF-L-glutamate. ATP + Tetrahydrofolate + L-Glutamate <=> ADP + Orthophosphate + THF-L-glutamate (R00942, EC 6.3.2.17). Catalysed by dihydrofolate synthase / folylpolyglutamate synthase: H9Q77_00150, H9Q77_03905, H9Q77_05635.
* Folate => Tetrahydrofolate. Tetrahydrofolate + 2 NADP+ <=> Folate + 2 NADPH + 2 H+ (R00940, EC 1.5.1.3). Catalysed by dihydrofolate reductase: H9Q77_10135.
* Dihydrofolate <=> Folate. Dihydrofolate + NADP+ <=> Folate + NADPH + H+ (R02236, EC 1.5.1.3). Catalysed by dihydrofolate reductase: H9Q77_10135.
* 7,8-Dihydrobiopterin => Tetrahydrobiopterin. Tetrahydrobiopterin + NADP+ <=> 7,8-Dihydrobiopterin + NADPH + H+ (R11765, EC 1.5.1.3). Catalysed by dihydrofolate reductase: H9Q77_10135.
* Molybdoenzyme molybdenum cofactor => Guanylyl molybdenum cofactor. Molybdoenzyme molybdenum cofactor + GTP <=> Guanylyl molybdenum cofactor + Diphosphate (R11581, EC 2.7.7.77). Catalysed by molybdopterin-guanine dinucleotide biosynthesis protein: mobB (H9Q77_10110).
* THF-polyglutamate <=> THF-polyglutamate. ATP + THF-polyglutamate(n) + L-Glutamate <=> ADP + Orthophosphate + THF-polyglutamate(n+1) (R04241, EC 6.3.2.17). Catalysed by dihydrofolate synthase / folylpolyglutamate synthase: H9Q77_00150, H9Q77_03905, H9Q77_05635.

Compounds on the reference map, across all species:
GTP; Tetrahydrofolate; 5-Phospho-alpha-D-ribose 1-diphosphate; 4-Hydroxybenzoate; Chorismate; Glycolaldehyde; Dihydrobiopterin; Tetrahydrobiopterin; Dihydrofolate; Folate; 4-Aminobenzoate; Sepiapterin; Dihydropteroate; 5,6,7,8-Tetrahydromethanopterin; 6-(Hydroxymethyl)-7,8-dihydropterin; 2,5-Diamino-6-(5-phospho-D-ribosylamino)pyrimidin-4(3H)-one; Pyrimidodiazepine; 7,8-Dihydrobiopterin; THF-polyglutamate; 6-Pyruvoyltetrahydropterin; 6-Lactoyl-5,6,7,8-tetrahydropterin; 6-Hydroxymethyl-7,8-dihydropterin diphosphate; 7,8-Dihydroneopterin; 7,8-Dihydroneopterin 3'-triphosphate; Formamidopyrimidine nucleoside triphosphate; 2,5-Diaminopyrimidine nucleoside triphosphate; Molybdopterin; Dihydroneopterin phosphate; Neopterin; 7,8-Dihydromethanopterin; 2,5-Diamino-6-(5'-triphosphoryl-3',4'-trihydroxy-2'-oxopentyl)-amino-4-oxopyrimidine; Biopterin; THF-L-glutamate; 4-Amino-4-deoxychorismate; 4a-Hydroxytetrahydrobiopterin; 7-Cyano-7-carbaguanine; 7-Aminomethyl-7-carbaguanine; Molybdoenzyme molybdenum cofactor; Precursor Z; Tetrahydrosarcinapterin; Adenylated molybdopterin; Guanylyl molybdenum cofactor; 6-Carboxy-5,6,7,8-tetrahydropterin; 7-Carboxy-7-carbaguanine; L-threo-Tetrahydrobiopterin; 4-(beta-D-Ribofuranosyl)aniline 5'-phosphate; N-[(7,8-Dihydropterin-6-yl)methyl]-4-(beta-D-ribofuranosyl)aniline 5'-phosphate; 7,8-Dihydroneopterin 2'-phosphate; 7,8-Dihydroneopterin 2',3'-cyclic phosphate; 5,6,7,8-Tetrahydromonapterin; 7,8-Dihydromonapterin; 7,8-Dihydroxanthopterin; 7,8-Dihydromonapterin 3'-triphosphate; 4-(beta-D-Ribofuranosyl)phenol 5'-phosphate; (8S)-3',8-Cyclo-7,8-dihydroguanosine 5'-triphosphate; Cytidylyl molybdenum cofactor; Thio-molybdenum cofactor; 6-(1'-Hydroxy-2'-oxopropyl)-tetrahydropterin

Related pathways:
* Purine metabolism; Benzoate degradation; Phenylalanine, tyrosine and tryptophan biosynthesis; One carbon pool by folate; Methane metabolism
